Molybdopterin biosynthesis in Pseudogemmobacter humi

Class: Cofactor biosynthesis. Proteins placed by automatic annotation (unreviewed entries).

Member: molybdopterin synthase (EC 2.8.1.12). Genes: moaE (XINFAN_01794, A0A3P5WZY8)
  2 [molybdopterin-synthase sulfur-carrier protein]-C-terminal-Gly-aminoethanethioate + cyclic pyranopterin phosphate + H2O = molybdopterin + 2 [molybdopterin-synthase sulfur-carrier protein]-C-terminal Gly-Gly + 2 H(+) [RHEA:26333]
Member: molybdopterin molybdotransferase (EC 2.10.1.1). Genes: moeA (XINFAN_02791, A0A3P5XT65)
  adenylyl-molybdopterin + molybdate = Mo-molybdopterin + AMP + H(+) [RHEA:35047]
Member: GTP 3',8-cyclase (EC 4.1.99.22). Genes: moaA (XINFAN_02673, A0A3P5XPP4)
  GTP + AH2 + S-adenosyl-L-methionine = (8S)-3',8-cyclo-7,8-dihydroguanosine 5'-triphosphate + 5'-deoxyadenosine + L-methionine + A + H(+) [RHEA:49576]
Member: cyclic pyranopterin monophosphate synthase (EC 4.6.1.17). Genes: moaC (XINFAN_02792, A0A3P5XLU3)
  (8S)-3',8-cyclo-7,8-dihydroguanosine 5'-triphosphate = cyclic pyranopterin phosphate + diphosphate [RHEA:49580]
Other members. Genes: moaB (XINFAN_00740, A0A3P5X2V2)
